Aff2
Organism: Mus musculus (translated from human by orthology)
Evidence: text mining, prediction, high-throughput screens or automatic expansion of pathway diagrams; not curated as such by hand
Identifier: O55112
Protein name: AF4/FMR2 family member 2

Text-mined or predicted regulation:
Fos (Protein c-Fos) induces transcription of Aff2 [ExTRI; PMID 23562910]
Jun (Transcription factor Jun) induces transcription of Aff2 [ExTRI; PMID 23562910]
Transcription factors without a cited paper, each regulates transcription of Aff2: Bach2 [ReMap, DoRothEA confidence D]; Ctcf, E2f4, Egr1, Foxa1, Gata2, Gata3, Sox2, Spi1, Stat1, Tal1 [PAZAR, DoRothEA confidence D]